Nucleotide metabolism > pyrimidines
Marchantia polymorpha, MapMan bin assignment (MapMan store resource 538)

Identifier: 6.2
Parent bin: Nucleotide metabolism
Child terms with annotated genes: Nucleotide metabolism > pyrimidines > de novo biosynthesis (7); Nucleotide metabolism > pyrimidines > salvage pathway (2); Nucleotide metabolism > pyrimidines > phosphotransfers (4); Nucleotide metabolism > pyrimidines > catabolism (8)

Nucleotide metabolism > pyrimidines > de novo biosynthesis (7):
- mapoly0001s0029
- mapoly0008s0155
- mapoly0020s0155
- mapoly0035s0030
- mapoly0052s0107
- mapoly0126s0034
- mapoly0135s0050

Nucleotide metabolism > pyrimidines > salvage pathway (2):
- mapoly0035s0109
- mapoly0101s0040

Nucleotide metabolism > pyrimidines > phosphotransfers (4):
mapoly0015s0148 mapoly0021s0126 mapoly0056s0074 mapoly0153s0020

Nucleotide metabolism > pyrimidines > catabolism (8):
- mapoly0006s0006
- mapoly0025s0002
- mapoly0033s0018
- mapoly0044s0080
- mapoly0047s0014
- mapoly0048s0046
- mapoly0082s0075
- mapoly0086s0068
